L-lysine biosynthesis via DAP pathway in Allobosea lupini

Class: Amino-acid biosynthesis. Proteins placed by automatic annotation (unreviewed entries).

Sub-pathway: (S)-tetrahydrodipicolinate from L-aspartate
Step 1 of 4: aspartate kinase (EC 2.7.2.4). Genes: SAMN04515666_101965 (A0A1H7IFF6)
  L-aspartate + ATP = 4-phospho-L-aspartate + ADP [RHEA:23776]
Step 2 of 4: aspartate-semialdehyde dehydrogenase (EC 1.2.1.11). Genes: asd (SAMN04515666_105247, A0A1H7SXP1)
  L-aspartate 4-semialdehyde + phosphate + NADP(+) = 4-phospho-L-aspartate + NADPH + H(+) [RHEA:24284]
Step 3 of 4: 4-hydroxy-tetrahydrodipicolinate synthase (EC 4.3.3.7). Genes: dapA (SAMN04515666_101948, A0A1H7IGL6), SAMN04515666_106276 (A0A1H7UI20)
  L-aspartate 4-semialdehyde + pyruvate = (2S,4S)-4-hydroxy-2,3,4,5-tetrahydrodipicolinate + H2O + H(+) [RHEA:34171]
Step 4 of 4: 4-hydroxy-tetrahydrodipicolinate reductase (EC 1.17.1.8). Genes: dapB (SAMN04515666_103383, A0A1H7P5U2)
  (S)-2,3,4,5-tetrahydrodipicolinate + NAD(+) + H2O = (2S,4S)-4-hydroxy-2,3,4,5-tetrahydrodipicolinate + NADH + H(+) [RHEA:35323]
  (S)-2,3,4,5-tetrahydrodipicolinate + NADP(+) + H2O = (2S,4S)-4-hydroxy-2,3,4,5-tetrahydrodipicolinate + NADPH + H(+) [RHEA:35331]
Step 4 of 4: 4-hydroxy-tetrahydrodipicolinate reductase (EC 1.17.1.8). Genes: dapB (SAMN04515666_1065, A0A1H7TVN3)
  (S)-2,3,4,5-tetrahydrodipicolinate + NADP(+) + H2O = (2S,4S)-4-hydroxy-2,3,4,5-tetrahydrodipicolinate + NADPH + H(+) [RHEA:35331]
  (S)-2,3,4,5-tetrahydrodipicolinate + NAD(+) + H2O = (2S,4S)-4-hydroxy-2,3,4,5-tetrahydrodipicolinate + NADH + H(+) [RHEA:35323]

Sub-pathway: LL-2,6-diaminopimelate from (S)-tetrahydrodipicolinate (succinylase route)
Step 1 of 3: 2,3,4,5-tetrahydropyridine-2,6-dicarboxylate N-succinyltransferase (EC 2.3.1.117). Genes: dapD (SAMN04515666_104106, A0A1H7QRK3)
  (S)-2,3,4,5-tetrahydrodipicolinate + succinyl-CoA + H2O = (S)-2-succinylamino-6-oxoheptanedioate + CoA [RHEA:17325]
Step 3 of 3: succinyl-diaminopimelate desuccinylase (EC 3.5.1.18). Genes: dapE (SAMN04515666_103399, A0A1H7P9V1)
  N-succinyl-(2S,6S)-2,6-diaminopimelate + H2O = (2S,6S)-2,6-diaminopimelate + succinate [RHEA:22608]

Sub-pathway: DL-2,6-diaminopimelate from LL-2,6-diaminopimelate
Step 1 of 1: diaminopimelate epimerase (EC 5.1.1.7). Genes: dapF (SAMN04515666_102461, A0A1H7L9N5)
  (2S,6S)-2,6-diaminopimelate = meso-2,6-diaminopimelate [RHEA:15393]

Sub-pathway: L-lysine from DL-2,6-diaminopimelate
Step 1 of 1: diaminopimelate decarboxylase (EC 4.1.1.20). Genes: lysA (SAMN04515666_105150, A0A1H7SPG1)
  meso-2,6-diaminopimelate + H(+) = L-lysine + CO2 [RHEA:15101]
